Protein homeostasis > ubiquitin-proteasome system > ubiquitin-fold protein deconjugation > RUB deconjugation > COP9 signalosome complex > component CSN8
Cucumis sativus, MapMan bin assignment (MapMan store resource 536)

Identifier: 19.2.3.3.1.8
Parent bin: Protein homeostasis > ubiquitin-proteasome system > ubiquitin-fold protein deconjugation > RUB deconjugation > COP9 signalosome complex

Genes assigned to this bin (1):
- csav3_6g037290
